MapMan bin: Vesicle trafficking > ER export trafficking > vesicle tethering > TRAPP-I tethering complex > component TRAPPC2/TRS20
Species: Oryza brachyantha
Database: MapMan bin assignment (PLAZA 5.0)
Identifier: 22.1.3.1.2
Parent bin: Vesicle trafficking > ER export trafficking > vesicle tethering > TRAPP-I tethering complex

Genes assigned to this bin (2):
- LOC102707746 (trafficking protein particle complex subunit 2-like)
- LOC102720872 (trafficking protein particle complex subunit 2-like)
